# Clvs1
Organism: Rattus norvegicus (translated from human by orthology)
Evidence: text mining, prediction, high-throughput screens or automatic expansion of pathway diagrams; not curated as such by hand
Identifier: A6JFQ6
Protein name: Clavesin-1

Text-mined or predicted regulation:
1. Transcription factors without a cited paper, each regulates transcription of Clvs1: A0A0G2JXN7, A0A8I6AKC1, A6HC66, A6IHU9, A6JXS1, Arnt, Atf2, Atf7, B0BMU5, Batf, E2f5, Grhl2, Max, Meis1, Myc, Nfkb2, Pax8, Q6MG87, Runx3, Smad1, Spi1, Tcf7, Terf1, Znf750 [ReMap, DoRothEA confidence D]; A0A8I5ZMQ8, Egr1, Esr1, Foxa1, Gata2, Gata3, Hnf4a, Tfap2c [PAZAR, DoRothEA confidence D]; A0A8I6ADX8 [HOCOMOCO, ReMap, DoRothEA confidence C]; Fos [PAZAR, ReMap, DoRothEA confidence B]